One subsystem of EMBL GEMs Streptacidiphilus rugosus AM 16, a genome-scale metabolic model of Streptacidiphilus rugosus AM 16: 3 reactions and 3 genes.
The model file names no subsystems; reactions are grouped by the subsystem or pathway that their identifiers have in BiGG, VMH, KEGG or MetaCyc, so a group may be only a fragment of its pathway.

- CTP + H+ + H2O → Ammonium + UTP in the cytosol. DCTP deaminase (EC 3.5.4.13), encoded by WP_037601340.1.
- H2O + UTP → H+ + Phosphate + UDP in the cytosol. Nucleoside-triphosphatase (UTP) (EC 3.6.1.5), encoded by WP_084713170.1.
- DUMP + H+ + 5,10-Methylenetetrahydrofolate + Nicotinamide adenine dinucleotide phosphate - reduced → DTMP + Nicotinamide adenine dinucleotide phosphate + 5,6,7,8-Tetrahydrofolate in the cytosol. Thymidylate synthase (FAD dependent) (EC 2.1.1.148), encoded by WP_051944706.1.

Genes: WP_037601340.1, WP_084713170.1, WP_051944706.1

Subsystem: Pyrimidine metabolism